Pathway: Galactose metabolism - Pseudomonas silvicola
KEGG pathway psiv00052
Organism: Pseudomonas silvicola (Prokaryotes > Bacteria > other Gammaproteobacteria > Pseudomonas)
The steps and any description are KEGG's general ones. This genome's genes are matched to them by orthology.
Only part of this genome's gene assignments is listed here.
Class: Metabolism > Carbohydrate metabolism

Reactions:
  D-Galactose <=> alpha-D-Galactose (R10619, EC 5.1.3.3). Catalysed by aldose 1-epimerase: LZ023_25375.
  D-Glucose 1-phosphate <=> UDP-glucose. UTP + D-Glucose 1-phosphate <=> Diphosphate + UDP-glucose (R00289, EC 2.7.7.9). Catalysed by UTP--glucose-1-phosphate uridylyltransferase: galU (LZ023_24840).
  D-Glucose 1-phosphate <=> alpha-D-Glucose 6-phosphate (R00959, EC 5.4.2.2). Catalysed by phosphoglucomutase: pgm (LZ023_21135); phosphomannomutase / phosphoglucomutase: algC (LZ023_05285).
